# Carbohydrate metabolism > trehalose metabolism

Organism: Calamus simplicifolius
Source: MapMan bin assignment (PLAZA 5.0)

Carbohydrate metabolism > trehalose metabolism > trehalose-6-phosphate synthase (2):
CALSI_Maker00025522, CALSI_Maker00038354

Carbohydrate metabolism > trehalose metabolism > trehalose-6-phosphate phosphatase (5):
CALSI_Maker00009036, CALSI_Maker00021400, CALSI_Maker00004591, CALSI_Maker00000713, CALSI_Maker00041318

Carbohydrate metabolism > trehalose metabolism > trehalase (1):
CALSI_Maker00005456

Identifier: 3.3
Parent bin: Carbohydrate metabolism
Child terms with annotated genes: Carbohydrate metabolism > trehalose metabolism > trehalose-6-phosphate synthase (2); Carbohydrate metabolism > trehalose metabolism > trehalose-6-phosphate phosphatase (5); Carbohydrate metabolism > trehalose metabolism > trehalase (1)
